A KEGG organism pathway
Organism: Mageeibacillus indolicus (Prokaryotes > Bacteria > Clostridia > Mageeibacillus)
Projected from a reference pathway through KEGG orthologs, so not all of it need apply to this organism.

## Reactions
  D-Xylulose <=> D-Xylulose 5-phosphate. ATP + D-Xylulose <=> ADP + D-Xylulose 5-phosphate (R01639, EC 2.7.1.17). Catalysed by xylulokinase: xylB (HMPREF0868_0277).
  D-Xylose <=> D-Xylulose (R01432, EC 5.3.1.5). Catalysed by xylose isomerase: xylA (HMPREF0868_0276).
  D-Ribulose 5-phosphate <=> D-Xylulose 5-phosphate (R01529, EC 5.1.3.1). Catalysed by ribulose-phosphate 3-epimerase: rpe (HMPREF0868_1147).

The pathway described above: Pentose and glucuronate interconversions - Mageeibacillus indolicus
KEGG pathway clo00040
Class: Metabolism > Carbohydrate metabolism
